One subsystem of EMBL GEMs Thioalkalivibrio nitratireducens DSM 14787, a genome-scale metabolic model of Thioalkalivibrio nitratireducens DSM 14787: 11 reactions and 12 genes.
The model file names no subsystems; reactions are grouped by the subsystem or pathway that their identifiers have in BiGG, VMH, KEGG or MetaCyc, so a group may be only a fragment of its pathway.

- Allantoate + H2O ⇌ (-)-Ureidoglycolate + Urea in the cytosol. Allantoate amidinohydrolase  reversible (EC 3.5.3.4), encoded by WP_043739918.1.
- ATP + Alpha-D-Ribose 5-phosphate ⇌ AMP + H+ + 5-Phospho-alpha-D-ribose 1-diphosphate in the cytosol. Phosphoribosylpyrophosphate synthetase (EC 2.7.6.1), encoded by WP_015259425.1.
- ATP + 5-Phospho-alpha-D-ribose 1-diphosphate → Diphosphate + 1-(5-Phosphoribosyl)-ATP in the cytosol. ATP phosphoribosyltransferase (EC 2.4.2.17), encoded by WP_015259380.1.
- H2O + 1-(5-Phosphoribosyl)-ATP → H+ + Diphosphate + 1-(5-Phosphoribosyl)-AMP in the cytosol. Phosphoribosyl-ATP pyrophosphatase (EC 3.6.1.31), encoded by WP_015256943.1 or WP_015257718.1.
- H2O + 1-(5-Phosphoribosyl)-AMP → 1-(5-Phosphoribosyl)-5-[(5-phosphoribosylamino)methylideneamino]imidazole-4-carboxamide in the cytosol. Phosphoribosyl-AMP cyclohydrolase (EC 3.5.4.19), encoded by WP_015257718.1.
- 1-(5-Phosphoribosyl)-5-[(5-phosphoribosylamino)methylideneamino]imidazole-4-carboxamide ⇌ 5-[(5-phospho-1-deoxyribulos-1-ylamino)methylideneamino]-1-(5-phosphoribosyl)imidazole-4-carboxamide in the cytosol. 1-(5-phosphoribosyl)-5-[(5-phosphoribosylamino)methylideneamino)imidazole-4-carboxamide isomerase (EC 5.3.1.16), encoded by WP_015256945.1.
- L-Glutamine + 5-[(5-phospho-1-deoxyribulos-1-ylamino)methylideneamino]-1-(5-phosphoribosyl)imidazole-4-carboxamide → 5-Amino-1-(5-Phospho-D-ribosyl)imidazole-4-carboxamide + D-erythro-1-(Imidazol-4-yl)glycerol 3-phosphate + L-Glutamate + H+ in the cytosol. Imidazole-glycerol-3-phosphate synthase (EC 4.1.3.-), encoded by WP_015256944.1 and WP_043738950.1.
- D-erythro-1-(Imidazol-4-yl)glycerol 3-phosphate → H2O + 3-(Imidazol-4-yl)-2-oxopropyl phosphate in the cytosol. Imidazoleglycerol-phosphate dehydratase (EC 4.2.1.19), encoded by WP_015256947.1.
- L-Glutamate + 3-(Imidazol-4-yl)-2-oxopropyl phosphate → 2-Oxoglutarate + L-Histidinol phosphate in the cytosol. Histidinol-phosphate transaminase (EC 2.6.1.9), encoded by WP_015259377.1.
- H2O + L-Histidinol phosphate → L-Histidinol + Phosphate in the cytosol. Histidinol-phosphatase (EC 3.1.3.15), encoded by WP_015257117.1.
- H2O + L-Histidinol + 2 NAD+ → 3 H+ + L-Histidine + 2 NADH in the cytosol. Histidinol dehydrogenase (EC 1.1.1.23), encoded by WP_015259378.1.

Subsystem: Histidine metabolism